A KEGG organism pathway
Organism: Halopiger xanaduensis (Prokaryotes > Archaea > Methanobacteriota > Halopiger)
Projected from a reference pathway through KEGG orthologs, so not all of it need apply to this organism.

Reactions:
- UDP-glucose => UDP-glucuronate. UDP-glucose + H2O + 2 NAD+ <=> UDP-glucuronate + 2 NADH + 2 H+ (R00286, EC 1.1.1.22). Catalysed by UDPglucose 6-dehydrogenase: Halxa_2380.
- D-Glucuronolactone <=> D-Glucarate. D-Glucuronolactone + NAD+ + 2 H2O <=> D-Glucarate + NADH + H+ (R02957, EC 1.2.1.3). Catalysed by aldehyde dehydrogenase (NAD+): Halxa_0551, Halxa_2013, Halxa_2169, Halxa_2669.
- 2,5-Dioxopentanoate <=> 2-Oxoglutarate. 2,5-Dioxopentanoate + NADP+ + H2O <=> 2-Oxoglutarate + NADPH + H+ (R00264, EC 1.2.1.26, 1.2.1.3). Catalysed by aldehyde dehydrogenase (NAD+): Halxa_0551, Halxa_2013, Halxa_2169, Halxa_2669; 2,5-dioxopentanoate dehydrogenase: Halxa_3764, Halxa_3792.
- 5-Dehydro-4-deoxy-D-glucarate <=> 2-Hydroxy-3-oxopropanoate + Pyruvate. 5-Dehydro-4-deoxy-D-glucarate <=> Pyruvate + 2-Hydroxy-3-oxopropanoate (R02754, EC 4.1.2.20). Catalysed by 2-dehydro-3-deoxyglucarate aldolase: Halxa_3572.
- 2-Hydroxy-3-oxopropanoate + Pyruvate <=> 2-Dehydro-3-deoxy-D-glucarate (R03277, EC 4.1.2.20). Catalysed by 2-dehydro-3-deoxyglucarate aldolase: Halxa_3572.
- D-Galactaro-1,4-lactone <=> 5-Dehydro-4-deoxy-D-glucarate (R10847, EC 5.5.1.27). Catalysed by D-galactarolactone cycloisomerase: Halxa_0385.
- 2-Dehydro-3-deoxy-D-xylonate <=> 2,5-Dioxopentanoate. 2-Dehydro-3-deoxy-D-xylonate <=> 2,5-Dioxopentanoate + H2O (R09186, EC 4.2.1.141). Catalysed by 2-dehydro-3-deoxy-D-arabinonate dehydratase: Halxa_3765, Halxa_3794.
- L-Arabinose <=> L-Arabinono-1,4-lactone. L-Arabinose + NAD+ <=> L-Arabinono-1,4-lactone + NADH + H+ (R01757, EC 1.1.1.376). Catalysed by L-arabinose 1-dehydrogenase [NAD(P)+]: Halxa_4145.
- L-Arabinono-1,4-lactone <=> L-Arabinonate. L-Arabinono-1,4-lactone + H2O <=> L-Arabinonate (R02526, EC 3.1.1.15). Catalysed by D-xylono/L-arabinono-1,4-lactonase: Halxa_3799.
- L-Arabinose <=> L-Arabinono-1,4-lactone. L-Arabinose + NADP+ <=> L-Arabinono-1,4-lactone + NADPH + H+ (R10787, EC 1.1.1.376). Catalysed by L-arabinose 1-dehydrogenase [NAD(P)+]: Halxa_4145.

The pathway described above: Ascorbate and aldarate metabolism - Halopiger xanaduensis
KEGG pathway hxa00053
Class: Metabolism > Carbohydrate metabolism
